Organism: Equus caballus

Receptors in cell-cell communication lists:
- IGF2R: listed by ConnectomeDB2025; inferred from the human pair; PMID 9566979
- ITGA4: listed by ConnectomeDB2025; inferred from the human pair; PMID 11053440
- ITGA6: listed by ConnectomeDB2025; inferred from the human pair; PMID 11053440
- ITGA9: listed by ConnectomeDB2025; inferred from the human pair; PMID 11053440
- ITGAV: listed by ConnectomeDB2025; inferred from the human pair; PMID 11053440
- ITGB1: listed by ConnectomeDB2025; inferred from the human pair; PMID 11053440
- ITGB3: listed by ConnectomeDB2025; inferred from the human pair; PMID 11053440
- LOC100062768: listed by ConnectomeDB2025; inferred from the human pair; PMID 15494526
- LRP1: listed by ConnectomeDB2025; inferred from the human pair; PMID 10896774

Ligand: PLAUR